MapMan bin: Lipid metabolism > fatty acid biosynthesis > fatty acid desaturation > delta-12/delta-15 fatty acid desaturase (FAD2/3/6-8)
Species: Malus domestica
Database: MapMan bin assignment (PLAZA 5.0)
Identifier: 5.1.7.3
Parent bin: Lipid metabolism > fatty acid biosynthesis > fatty acid desaturation

Genes assigned to this bin (14):
- MD01G1154100
- MD03G1015100
- MD03G1067900
- MD03G1068000
- MD04G1155400
- MD07G1223100
- MD11G1072300
- MD11G1072500
- MD11G1072600
- MD12G1057600
- MD12G1168600
- MD14G1058200
- MD14G1058300
- MD15G1152700
